Riboflavin metabolism - Mycolicibacter minnesotensis
KEGG pathway mmin00740
Organism: Mycolicibacter minnesotensis (Prokaryotes > Bacteria > Actinomycetota > Mycolicibacter)
Derived from the reference map by orthology, which does not show that the pathway is active here.
Class: Metabolism > Metabolism of cofactors and vitamins

Riboflavin biosynthesis, plants and bacteria, GTP => riboflavin/FMN/FAD (module M00125, partly present):
Step 1: GTP => 2,5-Diamino-6-(5-phospho-D-ribosylamino)pyrimidin-4(3H)-one. GTP + 4 H2O <=> Formate + 2,5-Diamino-6-(5-phospho-D-ribosylamino)pyrimidin-4(3H)-one + 2 Orthophosphate (R00425, EC 3.5.4.25). Catalysed by 3,4-dihydroxy 2-butanone 4-phosphate synthase / GTP cyclohydrolase II: ribBA (MMIN_38860).
Step 2: 2,5-Diamino-6-(5-phospho-D-ribosylamino)pyrimidin-4(3H)-one => 5-Amino-6-(5'-phosphoribosylamino)uracil. 2,5-Diamino-6-(5-phospho-D-ribosylamino)pyrimidin-4(3H)-one + H2O <=> 5-Amino-6-(5'-phosphoribosylamino)uracil + Ammonia (R03459, EC 3.5.4.26). Catalysed by diaminohydroxyphosphoribosylaminopyrimidine deaminase / 5-amino-6-(5-phosphoribosylamino)uracil reductase: ribD_2 (MMIN_38900).
Step 3: 5-Amino-6-(5'-phosphoribosylamino)uracil => 5-Amino-6-(5'-phospho-D-ribitylamino)uracil. 5-Amino-6-(5'-phospho-D-ribitylamino)uracil + NADP+ <=> 5-Amino-6-(5'-phosphoribosylamino)uracil + NADPH + H+ (R03458, EC 1.1.1.193). Catalysed by diaminohydroxyphosphoribosylaminopyrimidine deaminase / 5-amino-6-(5-phosphoribosylamino)uracil reductase: ribD_2.
Step 4: 5-Amino-6-(5'-phospho-D-ribitylamino)uracil => 5-Amino-6-(1-D-ribitylamino)uracil. Reaction R07280. No gene is listed for this step.
Step 5: New starting compound: D-Ribulose 5-phosphate => L-3,4-Dihydroxybutan-2-one 4-phosphate. D-Ribulose 5-phosphate <=> L-3,4-Dihydroxybutan-2-one 4-phosphate + Formate (R07281, EC 4.1.99.12). Catalysed by 3,4-dihydroxy 2-butanone 4-phosphate synthase / GTP cyclohydrolase II: ribBA.
Step 6: 5-Amino-6-(1-D-ribitylamino)uracil + L-3,4-Dihydroxybutan-2-one 4-phosphate => 6,7-Dimethyl-8-(D-ribityl)lumazine. 5-Amino-6-(1-D-ribitylamino)uracil + L-3,4-Dihydroxybutan-2-one 4-phosphate <=> 6,7-Dimethyl-8-(D-ribityl)lumazine + 2 H2O + Orthophosphate (R04457, EC 2.5.1.78). Catalysed by 6,7-dimethyl-8-ribityllumazine synthase: ribH (MMIN_38850).
Step 7: 6,7-Dimethyl-8-(D-ribityl)lumazine => Riboflavin. 2 6,7-Dimethyl-8-(D-ribityl)lumazine <=> Riboflavin + 5-Amino-6-(1-D-ribitylamino)uracil (R00066, EC 2.5.1.9). Catalysed by riboflavin synthase: ribE (MMIN_38870).
Step 8: Riboflavin => FMN. ATP + Riboflavin <=> ADP + FMN (R00549, EC 2.7.1.26). Catalysed by riboflavin kinase / FMN adenylyltransferase: ribF (MMIN_02440).
Step 9: FMN => FAD. ATP + FMN <=> Diphosphate + FAD (R00161, EC 2.7.7.2). Catalysed by riboflavin kinase / FMN adenylyltransferase: ribF.

Further reactions:
* Reduced FMN => Dimethylbenzimidazole. Reduced FMN + Oxygen <=> Dimethylbenzimidazole + D-Erythrose 4-phosphate + H2O (R09083, EC 1.13.11.79). Catalysed by 5,6-dimethylbenzimidazole synthase: MMIN_20150.
* FMN => Reduced FMN. Reduced FMN + NADP+ <=> FMN + NADPH + H+ (R05706, EC 1.5.1.38). Catalysed by FMN reductase: MMIN_19500.
